Organism: Mus musculus (translated from human by orthology)
Evidence: text mining, prediction, high-throughput screens or automatic expansion of pathway diagrams; not curated as such by hand

Text-mined or predicted regulation:
1. E2f4 (Transcription factor E2F4) regulates transcription of [this gene product] [ARACNe-GTEx, HTRIdb, PAZAR, DoRothEA confidence D; PMID 17531812]
2. Kmt2a (Histone-lysine N-methyltransferase 2A) induces transcription of [this gene product] [ExTRI; PMID 21330447]
3. Nr0b2 (Nuclear receptor subfamily 0 group B member 2) induces transcription of [this gene product] [ExTRI; PMID 16436500]
4. Nr5a2 induces transcription of [this gene product] [ExTRI; PMID 11574686]
5. Transcription factors without a cited paper, each regulates transcription of [this gene product]: Egr1, Gata3, Hnf4a, Spi1 [PAZAR, DoRothEA confidence D]; Gata2 [ENCODE-proximal]; Smad5 [ReMap, DoRothEA confidence D]

Target: Gba2
Identifier: Q69ZF3
Protein name: Non-lysosomal glucosylceramidase